CTP biosynthesis via salvage pathway in Chryseobacterium taklimakanense

Class: Pyrimidine metabolism. Proteins placed by automatic annotation (unreviewed entries).

Sub-pathway: CTP from cytidine
Step 1 of 3: uridine/cytidine kinase (EC 2.7.1.48). Genes: udk (SAMEA4412677_00316, A0A239WJ48)
  uridine + ATP = UMP + ADP + H(+) [RHEA:16825]
  cytidine + ATP = CMP + ADP + H(+) [RHEA:24674]
